Menaquinone biosynthesis in Adhaeribacter aerolatus

Class: Quinol/quinone metabolism. Proteins placed by automatic annotation (unreviewed entries).

Sub-pathway: menaquinol from 1,4-dihydroxy-2-naphthoate
Step 1 of 2: 1,4-dihydroxy-2-naphthoate polyprenyltransferase (EC 2.5.1.74). Genes: menA (AAE02nite_50390, A0A512B5Y5)
  an all-trans-polyprenyl diphosphate + 1,4-dihydroxy-2-naphthoate + H(+) = a 2-demethylmenaquinol + CO2 + diphosphate [RHEA:26478]
Step 2 of 2: demethylmenaquinone methyltransferase (EC 2.1.1.163). Genes: menG (AAE02nite_07190, A0A512ATL6)
  a 2-demethylmenaquinol + S-adenosyl-L-methionine = a menaquinol + S-adenosyl-L-homocysteine + H(+) [RHEA:42640]

Not placed at a step:
Member: 2-succinyl-5-enolpyruvyl-6-hydroxy-3-cyclohexene-1-carboxylic-acid synthase (EC 2.2.1.9). Genes: menD (AAE02nite_45770, A0A512B4L9)
  isochorismate + 2-oxoglutarate + H(+) = 5-enolpyruvoyl-6-hydroxy-2-succinyl-cyclohex-3-ene-1-carboxylate + CO2 [RHEA:25593]
Member: 1,4-dihydroxy-2-naphthoyl-CoA synthase (EC 4.1.3.36). Genes: menB (AAE02nite_45740, A0A512B4N0)
  2-succinylbenzoyl-CoA + H(+) = 1,4-dihydroxy-2-naphthoyl-CoA + H2O [RHEA:26562]
